Organism: Thraustotheca clavata. Proteins placed by automatic annotation (unreviewed entries).

Sub-pathway: acetoacetate and fumarate from L-phenylalanine
Step 2 of 6: tyrosine transaminase (EC 2.6.1.5); aromatic-amino-acid transaminase (EC 2.6.1.57). Genes: THRCLA_12052 (A0A1V9Y429)
  L-tyrosine + 2-oxoglutarate = 3-(4-hydroxyphenyl)pyruvate + L-glutamate [RHEA:15093]
Step 6 of 6: fumarylacetoacetase (EC 3.7.1.2). Genes: THRCLA_04049 (A0A0A7CM20)
  4-fumarylacetoacetate + H2O = acetoacetate + fumarate + H(+) [RHEA:10244]

Not placed at a step:
Other members. Genes: THRCLA_07700 (A0A1V9ZCB2), THRCLA_03984 (A0A1W0A0I5)

Pathway: L-phenylalanine degradation (amino-acid degradation) in Thraustotheca clavata.
